Valine, leucine and isoleucine biosynthesis - Photorhabdus asymbiotica
KEGG pathway pay00290
Organism: Photorhabdus asymbiotica (Prokaryotes > Bacteria > Enterobacteria > Photorhabdus)
Genes are placed on KEGG's reference pathway by orthology. The organism may not use every step.
Class: Metabolism > Amino acid metabolism

## Valine/isoleucine biosynthesis, pyruvate => valine / 2-oxobutanoate => isoleucine (module M00019, complete in this genome)
Step 1: Pyruvate => (S)-2-Acetolactate. (S)-2-Acetolactate + CO2 <=> 2 Pyruvate (R00226, EC 2.2.1.6). Catalysed by acetolactate synthase I/II/III large subunit: ilvG (PAU_04165), ilvI (PAU_01101); acetolactate synthase I/III small subunit: ilvH (PAU_01102); acetolactate synthase II small subunit: ilvM (PAU_04164).
Step 2: (S)-2-Acetolactate <=> 3-Hydroxy-3-methyl-2-oxobutanoic acid (R05071, EC 1.1.1.86). Catalysed by ketol-acid reductoisomerase: ilvC (PAU_04148).
Step 3: 3-Hydroxy-3-methyl-2-oxobutanoic acid <=> (R)-2,3-Dihydroxy-3-methylbutanoate. (R)-2,3-Dihydroxy-3-methylbutanoate + NADP+ <=> 3-Hydroxy-3-methyl-2-oxobutanoic acid + NADPH + H+ (R04440, EC 1.1.1.86). Catalysed by ketol-acid reductoisomerase: ilvC.
Alternative to steps 2-3: (S)-2-Acetolactate => (R)-2,3-Dihydroxy-3-methylbutanoate. (R)-2,3-Dihydroxy-3-methylbutanoate + NADP+ <=> (S)-2-Acetolactate + NADPH + H+ (R04439, EC 1.1.1.86). Catalysed by ketol-acid reductoisomerase: ilvC.
Step 4: (R)-2,3-Dihydroxy-3-methylbutanoate => 3-Methyl-2-oxobutanoic acid. (R)-2,3-Dihydroxy-3-methylbutanoate <=> 3-Methyl-2-oxobutanoic acid + H2O (R04441, EC 4.2.1.9). Catalysed by dihydroxy-acid dehydratase: ilvD (PAU_04162).
Step 5: 3-Methyl-2-oxobutanoic acid => L-Valine. L-Valine + 2-Oxoglutarate <=> 3-Methyl-2-oxobutanoic acid + L-Glutamate (R01214, EC 2.6.1.42). Catalysed by branched-chain amino acid aminotransferase: ilvE (PAU_04163).
Step 6: New starting compound: 2-Oxobutanoate => (S)-2-Aceto-2-hydroxybutanoate. Pyruvate + 2-Oxobutanoate <=> (S)-2-Aceto-2-hydroxybutanoate + CO2 (R08648, EC 2.2.1.6). Catalysed by acetolactate synthase I/II/III large subunit: ilvG, ilvI; acetolactate synthase I/III small subunit: ilvH; acetolactate synthase II small subunit: ilvM.
Step 7: (S)-2-Aceto-2-hydroxybutanoate <=> (R)-3-Hydroxy-3-methyl-2-oxopentanoate (R05069, EC 1.1.1.86). Catalysed by ketol-acid reductoisomerase: ilvC.
Step 8: (R)-3-Hydroxy-3-methyl-2-oxopentanoate <=> (R)-2,3-Dihydroxy-3-methylpentanoate. (R)-2,3-Dihydroxy-3-methylpentanoate + NADP+ <=> (R)-3-Hydroxy-3-methyl-2-oxopentanoate + NADPH + H+ (R05068, EC 1.1.1.86). Catalysed by ketol-acid reductoisomerase: ilvC.
Step 9: (R)-2,3-Dihydroxy-3-methylpentanoate => (S)-3-Methyl-2-oxopentanoic acid. (R)-2,3-Dihydroxy-3-methylpentanoate <=> (S)-3-Methyl-2-oxopentanoic acid + H2O (R05070, EC 4.2.1.9). Catalysed by dihydroxy-acid dehydratase: ilvD.
Step 10: (S)-3-Methyl-2-oxopentanoic acid => L-Isoleucine. L-Isoleucine + 2-Oxoglutarate <=> (S)-3-Methyl-2-oxopentanoic acid + L-Glutamate (R02199, EC 2.6.1.42). Catalysed by branched-chain amino acid aminotransferase: ilvE.

## Leucine biosynthesis, 2-oxoisovalerate => 2-oxoisocaproate (module M00432, complete in this genome)
Step 1: 3-Methyl-2-oxobutanoic acid + Acetyl-CoA => alpha-Isopropylmalate. alpha-Isopropylmalate + CoA <=> Acetyl-CoA + 3-Methyl-2-oxobutanoic acid + H2O (R01213, EC 2.3.3.13). Catalysed by 2-isopropylmalate synthase: leuA (PAU_01097).
Step 2: alpha-Isopropylmalate <=> (2R,3S)-3-Isopropylmalate. alpha-Isopropylmalate <=> 2-Isopropylmaleate + H2O (R03968, EC 4.2.1.33). Catalysed by 3-isopropylmalate/(R)-2-methylmalate dehydratase large subunit: leuC (PAU_01095); 3-isopropylmalate/(R)-2-methylmalate dehydratase small subunit: leuD (PAU_01094). Then: (2R,3S)-3-Isopropylmalate <=> 2-Isopropylmaleate + H2O (R04001, EC 4.2.1.33). Catalysed by 3-isopropylmalate/(R)-2-methylmalate dehydratase large subunit: leuC; 3-isopropylmalate/(R)-2-methylmalate dehydratase small subunit: leuD.
Step 3: (2R,3S)-3-Isopropylmalate => 4-Methyl-2-oxopentanoate. (2R,3S)-3-Isopropylmalate + NAD+ <=> (2S)-2-Isopropyl-3-oxosuccinate + NADH + H+ (R04426, EC 1.1.1.85). Catalysed by 3-isopropylmalate dehydrogenase: leuB (PAU_01096). Then: 4-Methyl-2-oxopentanoate + CO2 <=> (2S)-2-Isopropyl-3-oxosuccinate (R01652). Non-enzymatic.

## Isoleucine biosynthesis, pyruvate => 2-oxobutanoate (module M00535, partly present)
Step 1: Pyruvate => (R)-2-Methylmalate. Reaction R07399. No gene is listed for this step.
Step 2: (R)-2-Methylmalate => 2-Methylmaleate. (R)-2-Methylmalate <=> 2-Methylmaleate + H2O (R03896, EC 4.2.1.35). Catalysed by 3-isopropylmalate/(R)-2-methylmalate dehydratase large subunit: leuC; 3-isopropylmalate/(R)-2-methylmalate dehydratase small subunit: leuD.
Step 3: 2-Methylmaleate => D-erythro-3-Methylmalate. 2-Methylmaleate + H2O <=> D-erythro-3-Methylmalate (R03898, EC 4.2.1.35). Catalysed by 3-isopropylmalate/(R)-2-methylmalate dehydratase large subunit: leuC; 3-isopropylmalate/(R)-2-methylmalate dehydratase small subunit: leuD.
Step 4: D-erythro-3-Methylmalate => 2-Oxobutanoate. 2-Oxobutanoate + CO2 + NADH + H+ <=> D-erythro-3-Methylmalate + NAD+ (R00994, EC 1.1.1.85). Catalysed by 3-isopropylmalate dehydrogenase: leuB.

## Further reactions
L-Threonine => 2-Oxobutanoate. L-Threonine <=> 2-Oxobutanoate + Ammonia (R00996, EC 4.3.1.19). Catalysed by threonine dehydratase: ilvA (PAU_04161).
3-Methyl-2-oxobutanoic acid <=> L-Valine. L-Valine + Pyruvate <=> 3-Methyl-2-oxobutanoic acid + L-Alanine (R01215, EC 2.6.1.66). Catalysed by valine--pyruvate aminotransferase: avtA (PAU_00225); alanine-synthesizing transaminase: yfbQ (PAU_01517).
L-Leucine <=> 4-Methyl-2-oxopentanoate. L-Leucine + 2-Oxoglutarate <=> 4-Methyl-2-oxopentanoate + L-Glutamate (R01090, EC 2.6.1.42). Catalysed by branched-chain amino acid aminotransferase: ilvE.

## Modules complete in this genome
Valine/isoleucine biosynthesis, pyruvate => valine / 2-oxobutanoate => isoleucine (M00019)
Isoleucine biosynthesis, threonine => 2-oxobutanoate => isoleucine (M00570)
Leucine biosynthesis, 2-oxoisovalerate => 2-oxoisocaproate (M00432)
